MapMan bin: Cytoskeleton organisation > microfilament network > myosin microfilament-based motor protein activities > myosin adaptor protein (MadB)
Species: Tripterygium wilfordii
Database: MapMan bin assignment (PLAZA 5.0)
Identifier: 20.2.4.5
Parent bin: Cytoskeleton organisation > microfilament network > myosin microfilament-based motor protein activities

Genes assigned to this bin (6):
TWI32G1288, TWI34G0741, TWI34G1629, TWI63G1289, TWI63G1338, TWI63G1734
